L-tryptophan biosynthesis in Halorubrum aidingense JCM 13560

Class: Amino-acid biosynthesis. Proteins placed by automatic annotation (unreviewed entries).

Sub-pathway: L-tryptophan from chorismate
Step 1 of 5: anthranilate synthase (EC 4.1.3.27). Genes: trpE (C461_09212, M0PDL9), C461_01936 (M0PM93)
  chorismate + L-glutamine = anthranilate + pyruvate + L-glutamate + H(+) [RHEA:21732]
Step 2 of 5: anthranilate phosphoribosyltransferase (EC 2.4.2.18). Genes: trpD (C461_09222, M0P9V6)
  N-(5-phospho-beta-D-ribosyl)anthranilate + diphosphate = 5-phospho-alpha-D-ribose 1-diphosphate + anthranilate [RHEA:11768]
Step 3 of 5: phosphoribosylanthranilate isomerase (EC 5.3.1.24). Genes: trpF (C461_09217, M0PA73)
  N-(5-phospho-beta-D-ribosyl)anthranilate = 1-(2-carboxyphenylamino)-1-deoxy-D-ribulose 5-phosphate [RHEA:21540]
Step 4 of 5: indole-3-glycerol-phosphate synthase (EC 4.1.1.48). Genes: trpC (C461_05757, M0PG99)
  1-(2-carboxyphenylamino)-1-deoxy-D-ribulose 5-phosphate + H(+) = (1S,2R)-1-C-(indol-3-yl)glycerol 3-phosphate + CO2 + H2O [RHEA:23476]
Step 5 of 5: tryptophan synthase (EC 4.2.1.20). Genes: trpB (C461_05762, M0PGU5), trpA (C461_05767, M0PHN6)
  (1S,2R)-1-C-(indol-3-yl)glycerol 3-phosphate + L-serine = D-glyceraldehyde 3-phosphate + L-tryptophan + H2O [RHEA:10532]

Not placed at a step:
Member: isochorismate synthase (EC 5.4.4.2). Genes: C461_06704 (M0PDX3)
  chorismate = isochorismate [RHEA:18985]
